Thymidylate biosynthesis in Psychrobacillus glaciei PB01

Genome GCF_008973485.1 (Bacilli); 3 of 7 orthologous groups present.

- Dut2, Dimeric dUTPase (COG4508; EC 3.6.1.23): PB01_RS12805 (WP_151700567.1, 161 aa)
- ThyA, Thymidylate synthase (COG0207; EC 2.1.1.45): PB01_RS08675 (WP_151699841.1, 314 aa)
- Tmk, Thymidylate kinase (COG0125; EC 2.7.4.9): PB01_RS00165 (WP_151698323.1, 213 aa)
Not found in this genome: NrdD (COG1328), Dcd (COG0717), Dut (COG0756), ThyX (COG1351)
